Gluconeogenesis in Naematelia encephala

Class: Carbohydrate biosynthesis. Proteins placed by automatic annotation (unreviewed entries).

Member: triose-phosphate isomerase (EC 5.3.1.1). Genes: BCR39DRAFT_509267 (A0A1Y2BKU7)
  D-glyceraldehyde 3-phosphate = dihydroxyacetone phosphate [RHEA:18585]
Member: phosphoenolpyruvate carboxykinase (ATP) (EC 4.1.1.49). Genes: BCR39DRAFT_563961 (A0A1Y2BF50)
  oxaloacetate + ATP = phosphoenolpyruvate + ADP + CO2 [RHEA:18617]
Member: pyruvate carboxylase (EC 6.4.1.1). Genes: BCR39DRAFT_330344 (A0A1Y2BE15)
  hydrogencarbonate + pyruvate + ATP = oxaloacetate + ADP + phosphate + H(+) [RHEA:20844]
